# Cellular respiration > oxidative phosphorylation > NADH dehydrogenase complex > non-core modules > beta subcomplex > component *(NDUFB7/B18)

Organism: Solanum tuberosum
Source: MapMan bin assignment (Mercator4 v7, UniTato)

Genes assigned to this bin (1):
- Soltu.DM.04G004260

Identifier: 2.4.1.4.2.6
Parent bin: Cellular respiration > oxidative phosphorylation > NADH dehydrogenase complex > non-core modules > beta subcomplex
